L-cysteine biosynthesis in Candida tropicalis MYA-3404

Class: Amino-acid biosynthesis. Proteins placed by automatic annotation (unreviewed entries).

Sub-pathway: L-cysteine from L-homocysteine and L-serine
Step 1 of 2: cystathionine beta-synthase (EC 4.2.1.22). Genes: CTRG_04593 (C5MEV0)
  L-homocysteine + L-serine = L,L-cystathionine + H2O [RHEA:10112]
